A KEGG organism pathway
Organism: Streptomyces albidoflavus (Prokaryotes > Bacteria > Actinomycetota > Streptomyces)
Genes are placed on KEGG's reference pathway by orthology. The organism may not use every step.

Genes:
- XNR_2977: Single-stranded DNA-binding protein 1 [K03111]
- XNR_4264: Single-stranded DNA-binding protein 2 [K03111]
- XNR_3008: DNA recombination and repair protein RecF [K03629]
- XNR_4413: DNA repair protein recO [K03584]
- XNR_2762: Recombination protein recR [K06187]
- XNR_1090: Protein RecA [K03553]
- XNR_4879: DNA polymerase I [K02335; EC 2.7.7.7]
- XNR_5334: Holliday junction ATP-dependent DNA helicase RuvA [K03550]
- XNR_5335: Holliday junction ATP-dependent DNA helicase RuvB [K03551; EC 5.6.2.4]
- XNR_5333: Crossover junction endodeoxyribonuclease RuvC [K01159; EC 3.1.21.10]
- XNR_1240: ATP-dependent DNA helicase RecG [K03655; EC 5.6.2.4]
- XNR_4230: Exodeoxyribonuclease V [K03581; EC 3.1.11.5]
- XNR_4814: DNA polymerase III alpha subunit [K02337; EC 2.7.7.7]
- XNR_3006: DNA polymerase III beta subunit [K02338; EC 2.7.7.7]
- XNR_2858: DNA polymerase III subunits gamma and tau [K02343; EC 2.7.7.7]
- XNR_4374: DNA polymerase III delta subunit [K02340; EC 2.7.7.7]
- XNR_2699: DNA polymerase III delta prime subunit [K02341; EC 2.7.7.7]
- XNR_0729: DNA polymerase III subunit epsilon [K02342; EC 2.7.7.7]
- XNR_5320: DNA polymerase III subunit epsilon [K02342; EC 2.7.7.7]
- XNR_4991: DNA polymerase III epsilon subunit [K02342; EC 2.7.7.7]
- XNR_5380: Primosome assembly protein PriA [K04066; EC 5.6.2.4]

The pathway described above: Homologous recombination - Streptomyces albidoflavus
KEGG pathway salb03440
Class: Genetic Information Processing > Replication and repair

Homologous recombination (HR) is essential for the accurate repair of DNA double-strand breaks (DSBs), potentially lethal lesions. HR takes place in the late S-G2 phase of the cell cycle and involves the generation of a single-stranded region of DNA, followed by strand invasion, formation of a Holliday junction, DNA synthesis using the intact strand as a template, branch migration and resolution. It is investigated that RecA/Rad51 family proteins play a central role. The breast cancer susceptibility protein Brca2 and the RecQ helicase BLM (Bloom syndrome mutated) are tumor suppressors that maintain genome integrity, at least in part, through HR.
